One subsystem of 188915.3 (emmamglass/ProbioticsAndWomensHealth), a genome-scale metabolic model of Mycobacterium engbaekii: 7 reactions and 8 genes.
The model file names no subsystems; reactions are grouped by the subsystem or pathway that their identifiers have in BiGG, VMH, KEGG or MetaCyc, so a group may be only a fragment of its pathway.
The model names genes by KEGG entries, such as msv:Mesil_1587. These are probably homologs, not this organism's own genes.

- Propionate + ATP -> Propionyladenylate + PPi in the cytosol. ATP:propanoate adenyltransferase (EC 6.2.1.1, 6.2.1.17), encoded by msv:Mesil_1587 or mhib:MHIB_32080 or abq:ABAZ39_24685.
- CoA + Propionyladenylate <-> AMP + H+ + Propionyl-CoA in the cytosol. Propionyladenylate:Coa Propionyltransferase (EC 6.2.1.1, 6.2.1.17), encoded by msv:Mesil_1587 or mhib:MHIB_32080 or abq:ABAZ39_24685.
- Phosphate + Propionyl-CoA <-> CoA + Propionyl phosphate in the cytosol. PTAALT-RXN (EC 2.3.1.-, 2.3.1.222, 2.3.1.8), encoded by mhib:MHIB_24690.
- ATP + Propionate <-> Propionyl phosphate + ADP in the cytosol. ATP:propanoate phosphotransferase (EC 2.7.2.1, 2.7.2.15), encoded by mhib:MHIB_24680.
- Methylisocitrate <-> Pyruvate + Succinate in the cytosol. (2S,3R)-3-Hydroxybutane-1,2,3-tricarboxylate pyruvate-lyase (EC 4.1.3.30), encoded by mhib:MHIB_06390.
- Pyruvate + Malonyl-CoA <-> Acetyl-CoA + Oxaloacetate in the cytosol. Malonyl-Coa:Pyruvate Carboxytransferase (EC 2.1.3.1), encoded by myv:G155_29450.
- 2-Methylcitrate <-> cis-2-Methylaconitate + H2O in the cytosol. 2-Hydroxybutane-1,2,3-tricarboxylate hydro-lyase (EC 4.2.1.79), encoded by mhib:MHIB_06380.

Genes: msv:Mesil_1587, mhib:MHIB_32080, abq:ABAZ39_24685, mhib:MHIB_24680, mhib:MHIB_06390, mhib:MHIB_24690, myv:G155_29450, mhib:MHIB_06380

Subsystem: Propanoate metabolism